Pathway: Flagellar assembly - Psychroflexus torquis
KEGG pathway ptq02040
Organism: Psychroflexus torquis (Prokaryotes > Bacteria > Bacteroidota > Psychroflexus)
Genes are placed on KEGG's reference pathway by orthology. The organism may not use every step.
Class: Cellular Processes > Cell motility

## Genes
* P700755_000136: RNA polymerase sigma factor RpoD [K03086]
* P700755_003828: RNA polymerase sigma factor A RpoD [K03086]
* P700755_002457: RNA polymerase sigma-54 factor RpoN [K03092]
